Protein sumoylation in Trichodelitschia bisporula

Class: Protein modification. Proteins placed by automatic annotation (unreviewed entries).

Other members. Genes: EJ06DRAFT_90350 (A0A6G1HRW4), EJ06DRAFT_394826 (A0A6G1I030), EJ06DRAFT_526299 (A0A6G1I846)
